Gluconeogenesis in Planococcus halocryophilus

Class: Carbohydrate biosynthesis. Proteins placed by automatic annotation (unreviewed entries).

Member: fructose-bisphosphatase (EC 3.1.3.11). Genes: fbp (BBI08_03720, A0A1C7DVG8)
  beta-D-fructose 1,6-bisphosphate + H2O = beta-D-fructose 6-phosphate + phosphate [RHEA:11064]
Member: glucose-6-phosphate isomerase (EC 5.3.1.9). Genes: pgi (BBI08_16635, A0A1C7DVY9)
  alpha-D-glucose 6-phosphate = beta-D-fructose 6-phosphate [RHEA:11816]
Member: triose-phosphate isomerase (EC 5.3.1.1). Genes: tpiA (BBI08_01075, A0A1C7DMT6)
  D-glyceraldehyde 3-phosphate = dihydroxyacetone phosphate [RHEA:18585]
Member: phosphoenolpyruvate carboxykinase (ATP) (EC 4.1.1.49). Genes: pckA (BBI08_01715, A0A1C7DMH5)
  oxaloacetate + ATP = phosphoenolpyruvate + ADP + CO2 [RHEA:18617]
Member: L-serine ammonia-lyase (EC 4.3.1.17). Genes: BBI08_06865 (A0A1C7DQN6)
  L-serine = pyruvate + NH4(+) [RHEA:19169]
